# Cyanoamino acid metabolism - Vagococcus penaei
KEGG pathway vpi00460
Organism: Vagococcus penaei (Prokaryotes > Bacteria > Bacilli > Vagococcus)
Derived from the reference map by orthology, which does not show that the pathway is active here.
Class: Metabolism > Metabolism of other amino acids

## Reactions
* L-Asparagine => L-Aspartate. L-Asparagine + H2O <=> L-Aspartate + Ammonia (R00485, EC 3.5.1.1). Catalysed by L-asparaginase: BW732_11145.
* Dhurrin => (S)-4-Hydroxymandelonitrile. Dhurrin + H2O <=> (S)-4-Hydroxymandelonitrile + beta-D-Glucose (R10035, EC 3.2.1.21). Catalysed by beta-glucosidase: BW732_08705.
* Glycine <=> L-Serine. 5,10-Methylenetetrahydrofolate + Glycine + H2O <=> Tetrahydrofolate + L-Serine (R00945, EC 2.1.2.1). Catalysed by glycine hydroxymethyltransferase: glyA (BW732_09595).
* Prunasin => Mandelonitrile. Prunasin + H2O <=> Mandelonitrile + D-Glucose (R02558, EC 3.2.1.21). Catalysed by beta-glucosidase: BW732_08705.
* Amygdalin => Prunasin. Prunasin + D-Glucose <=> Amygdalin + H2O (R02985, EC 3.2.1.21). Catalysed by beta-glucosidase: BW732_08705.
* Lotaustralin => (2R)-2-Hydroxy-2-methylbutanenitrile. Lotaustralin + H2O <=> (2R)-2-Hydroxy-2-methylbutanenitrile + beta-D-Glucose (R10039, EC 3.2.1.21). Catalysed by beta-glucosidase: BW732_08705.
* Linamarin => Acetone cyanohydrin. Linamarin + H2O <=> Acetone cyanohydrin + beta-D-Glucose (R10040, EC 3.2.1.21). Catalysed by beta-glucosidase: BW732_08705.
